Organism: Pseudodesulfovibrio profundus. Proteins placed by automatic annotation (unreviewed entries).

Sub-pathway: L-homocysteine from S-adenosyl-L-homocysteine
Step 1 of 1: adenosylhomocysteinase (EC 3.13.2.1). Genes: ahcY (DPRO_3097, A0A2C8FC48)
  S-adenosyl-L-homocysteine + H2O = L-homocysteine + adenosine [RHEA:21708]

Pathway: L-homocysteine biosynthesis (amino-acid biosynthesis) in Pseudodesulfovibrio profundus.
